Gluconeogenesis in Marinicauda algicola

Class: Carbohydrate biosynthesis. Proteins placed by automatic annotation (unreviewed entries).

Member: glucose-6-phosphate isomerase (EC 5.3.1.9). Genes: pgi (E5163_03860, A0A4S2H4D1)
  alpha-D-glucose 6-phosphate = beta-D-fructose 6-phosphate [RHEA:11816]
Member: triose-phosphate isomerase (EC 5.3.1.1). Genes: tpiA (E5163_15305, A0A4S2GX52)
  D-glyceraldehyde 3-phosphate = dihydroxyacetone phosphate [RHEA:18585]
Member: phosphoenolpyruvate carboxykinase (ATP) (EC 4.1.1.49). Genes: pckA (E5163_10515, A0A4S2GYE7)
  oxaloacetate + ATP = phosphoenolpyruvate + ADP + CO2 [RHEA:18617]
